Autophagy - other - Choristoneura fumiferana (eastern spruce budworm)
KEGG pathway cfum04136
Organism: Choristoneura fumiferana (eastern spruce budworm) (Eukaryotes > Animals > Insects > Lepidoptera)
Genes are placed on KEGG's reference pathway by orthology. The organism may not use every step.
Only part of this genome's gene assignments is listed here.
Class: Cellular Processes > Transport and catabolism

Interactions and regulation (reference wiring, genes placed by orthology):
  Key: -> activation, -| inhibition, => induced expression, =| repressed expression, --- binding, -+- dissociation, ..> indirect effect, -/- lost interaction, ... state change.
  Lst8 -| the complex of Atg1 + 141440349 [ATG13] + Atg101 (phosphorylation)
  Atg1 -> 141440349 [ATG13]
  141440349 [ATG13] --- Atg101
  mts -| the complex of Atg1 + 141440349 [ATG13] + Atg101 (dephosphorylation)
  Atg10 -> Atg12
  Atg5 --- Atg12
  Atg16 --- the complex of Atg12 + Atg5
  the complex of Atg16 + Atg12 + Atg5 -> Atg8 (indirect effect)
  the complex of Atg16 + Atg12 + Atg5 -> Atg3
  Atg3 -> Atg8
  Atg4a/Atg4b -> Atg8
  Atg4a/Atg4b -| the complex of Atg8 + Phosphatidylethanolamine

Genes:
  mts (141441370): serine/threonine-protein phosphatase 2A catalytic subunit [K04382; EC 3.1.3.16]
  Lst8 (141437490): target of rapamycin complex subunit LST8 [K08266]
  Atg1 (141437284): serine/threonine-protein kinase ULK2 [K08269; EC 2.7.11.1]
  141440349: autophagy-related protein 13 [K08331]
  Vps15 (141441581): phosphoinositide-3-kinase, regulatory subunit 4 [K08333; EC 2.7.11.1]
  Atg6 (141444390): beclin [K08334]
  Atg12 (141429296): ubiquitin-like protein ATG12 [K08336]
  Atg5 (141438399): autophagy-related protein 5 [K08339]
  Atg8 (141430417): GABA(A) receptor-associated protein [K08341]
  Atg4a (141426481): cysteine protease ATG4 [K08342; EC 3.4.22.-]
  Atg4b (141432601): cysteine protease ATG4 [K08342; EC 3.4.22.-]
  Atg3 (141426919): ubiquitin-like-conjugating enzyme ATG3 [K08343]
  Atg10 (141431551): ubiquitin-like-conjugating enzyme ATG10 [K17888]
  Atg16 (141434056): autophagy-related protein 16-1 [K17890]
  Atg2 (141432566): autophagy-related protein 2 [K17906]
  Atg9 (141433650): autophagy-related protein 9 [K17907]
  Atg18a (141429314): autophagy-related protein 18 [K17908]
  Atg101 (141437052): autophagy-related protein 101 [K19730]
